EMBL GEMs Streptomyces olivaceus NRRL B 3009: Glycine and Serine Metabolism
Organism: Streptomyces olivaceus NRRL B 3009
10 reactions and 16 genes.
The model file names no subsystems; reactions are grouped by the subsystem or pathway that their identifiers have in BiGG, VMH, KEGG or MetaCyc, so a group may be only a fragment of its pathway.

1. D-serine dehydrogenase
   Nicotinamide adenine dinucleotide phosphate + D-Serine <-> 2-Aminomalonate semialdehyde + H+ + Nicotinamide adenine dinucleotide phosphate - reduced  (cytosol)
   Genes: FYC74_RS16515

2. L-serine dehydrogenase, EC 1.1.1.276
   Nicotinamide adenine dinucleotide phosphate + L-Serine <-> 2-Aminomalonate semialdehyde + H+ + Nicotinamide adenine dinucleotide phosphate - reduced  (cytosol)
   Genes: FYC74_RS16515

3. Glycerate kinase, EC 2.7.1.31
   ATP + (R)-Glycerate -> D-Glycerate 2-phosphate + ADP + H+  (cytosol)
   Genes: WP_043483941.1

4. Phosphoglycerate dehydrogenase, EC 1.1.1.95
   3-Phospho-D-glycerate + Nicotinamide adenine dinucleotide -> 3-Phosphohydroxypyruvate + H+ + Nicotinamide adenine dinucleotide - reduced  (cytosol)
   Genes: serA or WP_031040148.1

5. Phosphoserine transaminase, EC 2.6.1.52
   3-Phosphohydroxypyruvate + L-Glutamate -> 2-Oxoglutarate + O-Phospho-L-serine  (cytosol)
   Genes: serC

6. Phosphoserine phosphatase (L-serine), EC 3.1.3.3
   H2O + O-Phospho-L-serine -> Phosphate + L-Serine  (cytosol)
   Genes: WP_031047625.1 or FYC74_RS16640

7. Glycine hydroxymethyltransferase, reversible, EC 2.1.2.1
   L-Serine + 5,6,7,8-Tetrahydrofolate <-> Glycine + H2O + 5,10-Methylenetetrahydrofolate  (cytosol)
   Genes: WP_031034346.1 or WP_031039389.1 or FYC74_RS14550

8. Glycine C-acetyltransferase, EC 2.3.1.37
   Acetyl-CoA + Glycine <-> L-2-Amino-3-oxobutanoate + Coenzyme A  (cytosol)
   Genes: FYC74_RS05245

9. L-serine deaminase, EC 4.3.1.19
   L-Serine -> Ammonium + Pyruvate  (cytosol)
   Genes: WP_031029040.1 or ilvA or WP_031034347.1

10. L-threonine dehydrogenase, EC 1.1.1.103
   Nicotinamide adenine dinucleotide + L-Threonine -> L-2-Amino-3-oxobutanoate + H+ + Nicotinamide adenine dinucleotide - reduced  (cytosol)
   Genes: WP_031035947.1 or WP_031046500.1